Thiamine biosynthesis in Gloeobacter violaceus PCC 7421

Genome GCF_000011385.1 (Cyanobacteriota); 7 of 11 orthologous groups present.

- ThiC, 4-amino-2-methyl-5-hydroxymethylpyrimidine (HMP) synthase ThiC (COG0422; EC 4.1.99.17): GLL_RS05795 (WP_011141118.1, 459 aa)
  5-amino-1-(5-phospho-beta-D-ribosyl)imidazole + S-adenosyl-L-methionine = 4-amino-2-methyl-5-(phosphooxymethyl)pyrimidine + CO + 5'-deoxyadenosine + formate + L-methionine + 3 H(+)
- ThiD, Hydroxymethylpyrimidine/phosphomethylpyrimidine kinase (COG0351; EC 2.7.1.49;EC 2.7.4.7): GLL_RS07870 (WP_011141510.1, 268 aa)
  4-amino-5-hydroxymethyl-2-methylpyrimidine + ATP = 4-amino-2-methyl-5-(phosphooxymethyl)pyrimidine + ADP + H(+); 4-amino-2-methyl-5-(phosphooxymethyl)pyrimidine + ATP = 4-amino-2-methyl-5-(diphosphooxymethyl)pyrimidine + ADP
- ThiS, Sulfur carrier protein ThiS (COG2104): GLL_RS02105 (WP_011140405.1, 68 aa)
- ThiE, Thiamine monophosphate synthase (COG0352; EC 2.5.1.3): GLL_RS02110 (WP_231848344.1, 334 aa), GLL_RS20630 (WP_011143994.1, 249 aa)
  (1) 2-[(2R,5Z)-2-carboxy-4-methylthiazol-5(2H)-ylidene]ethyl phosphate + 4-amino-2-methyl-5-(diphosphooxymethyl)pyrimidine + 2 H(+) = thiamine phosphate + CO2 + diphosphate. (2) 2-(2-carboxy-4-methylthiazol-5-yl)ethyl phosphate + 4-amino-2-methyl-5-(diphosphooxymethyl)pyrimidine + 2 H(+) = thiamine phosphate + CO2 + diphosphate. (3) 4-methyl-5-(2-phosphooxyethyl)-thiazole + 4-amino-2-methyl-5-(diphosphooxymethyl)pyrimidine + H(+) = thiamine phosphate + diphosphate
- ThiG, Thiazole synthase ThiGH, ThiG subunit (COG2022; EC 2.8.1.10): GLL_RS09370 (WP_011141805.1, 274 aa)
  [ThiS sulfur-carrier protein]-C-terminal-Gly-aminoethanethioate + 2-iminoacetate + 1-deoxy-D-xylulose 5-phosphate = [ThiS sulfur-carrier protein]-C-terminal Gly-Gly + 2-[(2R,5Z)-2-carboxy-4-methylthiazol-5(2H)-ylidene]ethyl phosphate + 2 H2O + H(+)
- ThiH, 2-iminoacetate synthase ThiH (COG1060; EC 4.1.99.19): GLL_RS04045 (WP_011140778.1, 389 aa), GLL_RS10875 (WP_011142098.1, 319 aa)
  L-tyrosine + S-adenosyl-L-methionine + NADPH = 2-iminoacetate + 4-methylphenol + 5'-deoxyadenosine + L-methionine + NADP(+)
- ThiL, Thiamine monophosphate kinase (COG0611; EC 2.7.4.16): GLL_RS17020 (WP_011143288.1, 328 aa)
  thiamine phosphate + ATP = thiamine diphosphate + ADP
Not found in this genome: ThiI (COG0301), ThiM (COG2145), ThiN (COG1564), ThiR (COG1992)
